Pathway: Ribosome - Kineothrix sedimenti
KEGG pathway ksi03010
Organism: Kineothrix sedimenti (Prokaryotes > Bacteria > Clostridia > Kineothrix)
Projected from a reference pathway through KEGG orthologs, so not all of it need apply to this organism.
Only part of this genome's gene assignments is listed here.
Class: Genetic Information Processing > Translation

## Genes
- rplA (V6984_04030): large subunit ribosomal protein L1 [K02863]
- rplJ (V6984_04040): large subunit ribosomal protein L10 [K02864]
- rplK (V6984_04025): large subunit ribosomal protein L11 [K02867]
- rplN (V6984_04435): large subunit ribosomal protein L14 [K02874]
- rplO (V6984_04480): large subunit ribosomal protein L15 [K02876]
- rplP (V6984_04420): large subunit ribosomal protein L16 [K02878]
- rplR (V6984_04465): large subunit ribosomal protein L18 [K02881]
- rplT (V6984_16325): large subunit ribosomal protein L20 [K02887]
- rplU (V6984_11570): large subunit ribosomal protein L21 [K02888]
- rplV (V6984_04410): large subunit ribosomal protein L22 [K02890]
- rplW (V6984_04395): large subunit ribosomal protein L23 [K02892]
- rplX (V6984_04440): large subunit ribosomal protein L24 [K02895]
- rpmA (V6984_11580): large subunit ribosomal protein L27 [K02899]
- rpmB (V6984_06345): large subunit ribosomal protein L28 [K02902]
- rpmB (V6984_11360): large subunit ribosomal protein L28 [K02902]
- rpmC (V6984_04425): large subunit ribosomal protein L29 [K02904]
- rplC (V6984_04385): large subunit ribosomal protein L3 [K02906]
- rpmD (V6984_04475): large subunit ribosomal protein L30 [K02907]
- rpmE (V6984_15275): large subunit ribosomal protein L31 [K02909]
- rpmF (V6984_12795): large subunit ribosomal protein L32 [K02911]
- rpmG (V6984_04010): large subunit ribosomal protein L33 [K02913]
- rpmH (V6984_21860): large subunit ribosomal protein L34 [K02914]
- rpmI (V6984_16330): large subunit ribosomal protein L35 [K02916]
- rpmJ (V6984_04510): large subunit ribosomal protein L36 [K02919]
- rplE (V6984_04445): large subunit ribosomal protein L5 [K02931]
- rplL (V6984_04045): large subunit ribosomal protein L7/L12 [K02935]
- rplI (V6984_01825): large subunit ribosomal protein L9 [K02939]
- rpsK (V6984_04520): small subunit ribosomal protein S11 [K02948]
- rpsL (V6984_04060): small subunit ribosomal protein S12 [K02950]
- rpsM (V6984_04515): small subunit ribosomal protein S13 [K02952]
- V6984_04450: type Z 30S ribosomal protein S14 [K02954]
- rpsO (V6984_10595): small subunit ribosomal protein S15 [K02956]
- rpsP (V6984_12735): small subunit ribosomal protein S16 [K02959]
- rpsQ (V6984_04430): small subunit ribosomal protein S17 [K02961]
- rpsR (V6984_01785): small subunit ribosomal protein S18 [K02963]
- rpsS (V6984_04405): small subunit ribosomal protein S19 [K02965]
- rpsB (V6984_10315): small subunit ribosomal protein S2 [K02967]
- rpsU (V6984_13925): small subunit ribosomal protein S21 [K02970]
- rpsC (V6984_04415): small subunit ribosomal protein S3 [K02982]
- rpsD (V6984_04525): small subunit ribosomal protein S4 [K02986]
- rpsE (V6984_04470): small subunit ribosomal protein S5 [K02988]
- rpsF (V6984_01775): small subunit ribosomal protein S6 [K02990]
- rpsG (V6984_04065): small subunit ribosomal protein S7 [K02992]
- rpsH (V6984_04455): small subunit ribosomal protein S8 [K02994]
- rpsI (V6984_04620): small subunit ribosomal protein S9 [K02996]
